# Klebsiella ornithinolytica 193104922

Carbohydrate-active enzymes of this genome, by CAZy family (locus or protein name [GenBank protein]).
Taxonomy ID: 54291
Lineage: cellular organisms; Bacteria; Pseudomonadati; Pseudomonadota; Gammaproteobacteria; Enterobacterales; Enterobacteriaceae; Klebsiella
Glycoside Hydrolases (GH) in 66 proteins; GlycosylTransferases (GT) in 43 proteins; Polysaccharide Lyases (PL) in 3 proteins; Carbohydrate Esterases (CE) in 4 proteins; Carbohydrate-Binding Modules (CBM) in 10 proteins

GH1
  GPJ65_08005 (AscB) [QLK15630.1]
  GPJ65_05455 (AscB) [QLK15170.1]
  GPJ65_19750 [QLK17776.1]
  GPJ65_11800 [QLK16315.1]
  GPJ65_18115 [QLK17476.1]
  GPJ65_06655 [QLK15381.1]
  GPJ65_04240 [QLK14950.1]
GH2
  GPJ65_14745 [QLK16847.1]
GH3
  GPJ65_08045 (BglX) [QLK15638.1]
  GPJ65_16230 (NagZ) [QLK17123.1]
  GPJ65_15425 [QLK16966.1]
GH4
  GPJ65_24570 (MelA) [QLK18661.1]
  GPJ65_00095 [QLK14191.1]
  GPJ65_23945 [QLK18544.1]
  GPJ65_15595 [QLK17000.1]
  GPJ65_00475 [QLK14253.1]
GH5
  GPJ65_14345 [QLK16777.1]
GH8
  GPJ65_01145 [QLK14373.1]
  GPJ65_01190 (BcsZ) [QLK19017.1]
GH13
  GPJ65_23935 (TreC) [QLK18542.1]
  GPJ65_09320 (AmyA) [QLK15861.1]
  GPJ65_00925 [QLK14333.1]
GH18
  GPJ65_15765 [QLK17034.1]
GH20
  GPJ65_23910 [QLK18537.1]
GH23
  GPJ65_09985 (EmtA) [QLK15985.1]
  GPJ65_20070 [QLK17835.1]
  GPJ65_22875 (SltY) [QLK18348.1]
  GPJ65_24855 [QLK18713.1]
  GPJ65_03890 (MltC) [QLK19040.1]
  GPJ65_06320 (MltF) [QLK15318.1]
GH23+CBM50+CBM50
  GPJ65_21640 (MltD) [QLK18130.1]
GH24
  GPJ65_17255 [QLK17316.1]
  GPJ65_12930 [QLK19142.1]
  GPJ65_20155 [QLK17851.1]
GH31
  GPJ65_18035 [QLK17462.1]
GH32
  GPJ65_19735 [QLK17774.1]
  GPJ65_04640 [QLK15022.1]
GH36
  GPJ65_26025 [QLK18913.1]
GH37
  GPJ65_10030 (TreA) [QLK15994.1]
  GPJ65_01250 (TreF) [QLK14391.1]
GH42
  GPJ65_24110 [QLK18577.1]
  GPJ65_20635 [QLK17940.1]
GH43
  GPJ65_22265 [QLK18236.1]
GH43+CBM91
  GPJ65_23735 [QLK18504.1]
GH53
  GPJ65_20640 [QLK17941.1]
GH77
  GPJ65_01760 (MalQ) [QLK14487.1]
GH78
  GPJ65_13470 [QLK16616.1]
GH88
  GPJ65_03745 [QLK14862.1]
GH102
  GPJ65_04845 (MltA) [QLK15059.1]
GH103
  GPJ65_05535 (MltB) [QLK15186.1]
GH105
  GPJ65_09485 [QLK15890.1]
GH127
  GPJ65_00835 [QLK14316.1]
GH154
  GPJ65_03735 [QLK14860.1]
GH186
  GPJ65_16440 (MdoG) [QLK19185.1]
  GPJ65_12775 (MdoD) [QLK16492.1]
GHnc
  GPJ65_00930 [QLK14334.1]
  GPJ65_15230 [QLK16928.1]
  GPJ65_08985 [QLK15804.1]
  GPJ65_14510 [QLK16804.1]
  Membrane-bound lytic murein transglycosylase D precursor (plasmid) [QNL32409.1]
  ORF [QNL32751.1]
  GPJ65_16280 (YceG) [QLK17132.1]
GT2
  GPJ65_16435 (MdoH) [QLK17162.1]
  GPJ65_01180 (BcsA) [QLK14378.1]
  GPJ65_01125 (BcsA) [QLK14369.1]
  GPJ65_08505 [QLK15723.1]
  GPJ65_00720 [QLK14294.1]
  GPJ65_21425 [QLK18092.1]
  GPJ65_08435 [QLK15710.1]
  GPJ65_08425 [QLK15708.1]
  GPJ65_01390 (ArnC) [QLK14416.1]
  GPJ65_01465 [QLK14431.1]
  GPJ65_00655 [QLK14283.1]
  GPJ65_08515 [QLK15725.1]
  GPJ65_00645 [QLK14281.1]
GT4
  GPJ65_00660 [QLK14284.1]
  GPJ65_08510 [QLK15724.1]
  GPJ65_00665 [QLK14285.1]
GT5
  GPJ65_01720 (GlgA) [QLK14479.1]
GT9
  GPJ65_00695 (RfaC) [QLK14289.1]
  GPJ65_00680 (fragment) [QLK19011.1]
  GPJ65_00700 (RfaF) [QLK14290.1]
  GPJ65_15830 [QLK19180.1]
  GPJ65_00670 (RfaQ) [QLK14286.1]
GT19
  GPJ65_21790 (LpxB) [QLK18152.1]
GT20
  GPJ65_09470 (OtsA) [QLK15887.1]
GT26
  GPJ65_25590 (RffM) [QLK18838.1]
GT28
  GPJ65_22365 (MurG) [QLK18256.1]
GT30
  GPJ65_00650 [QLK14282.1]
GT35
  GPJ65_01725 [QLK14480.1]
  GPJ65_01755 (MalP) [QLK14486.1]
GT51
  GPJ65_06500 (PbpC) [QLK15353.1]
  GPJ65_01855 (MrcA) [QLK14506.1]
  GPJ65_21945 (MrcB) [QLK18181.1]
  GPJ65_02705 (MtgA) [QLK14665.1]
GT56
  GPJ65_25600 [QLK18840.1]
GT73
  GPJ65_00690 [QLK14288.1]
GT83
  GPJ65_01405 (ArnT) [QLK14419.1]
GT111
  GPJ65_08420 [QLK15707.1]
GT111+GT8
  GPJ65_08495 [QLK15721.1]
GT119
  GPJ65_22370 (FtsW) [QLK18257.1]
  GPJ65_18950 (MrdB) [QLK17623.1]
GT120
  GPJ65_25595 (WzyE) [QLK18839.1]
GT121
  GPJ65_00685 [QLK19012.1]
PL9
  GPJ65_26375 [QLK18975.1]
PL22
  GPJ65_04650 [QLK15024.1]
  GPJ65_04615 [QLK15017.1]
CE4
  GPJ65_16790 (PuuE) [QLK17227.1]
CE8
  GPJ65_18400 [QLK17533.1]
CE9
  GPJ65_18800 (NagA) [QLK17602.1]
CE11
  GPJ65_22335 (LpxC) [QLK18250.1]
CBM34+GH13
  GPJ65_21075 (MalZ) [QLK18026.1]
CBM41+CBM48+GH13
  GPJ65_21960 (PulA) [QLK18184.1]
CBM48+GH13
  GPJ65_01710 (GlgX) [QLK14477.1]
  GPJ65_01705 (GlgB) [QLK14476.1]
CBM50
  GPJ65_04310 [QLK14963.1]
  GPJ65_09575 (MepM) [QLK15908.1]
  GPJ65_05265 (NlpD) [QLK15133.1]